Organism: Cucumis melo

Inferred computationally, by protein orthology, from the curated rice pathway; names of forms and residue numbers follow that pathway's proteins.

Steps, following the curated links (steps without a link are placed after those that make their inputs):

Reaction 1: Conversion of spermidine to spermine
Reaction: SPM + H2O2 + 3-aminopropionaldehyde → O2 + SPN + H2O
Location: cytosol
Catalyst: LOC103498503 [plasma membrane], spermine oxidase activity (EC 1.5.3.16)
Where:
  SPM = spermidine(3+)
  3-aminopropionaldehyde = 3-aminopropanal
  SPN = spermine(4+)

Reaction 2: Conversion of spermine to spermidine
Reaction: SPN + O2 + H2O → SPM + H2O2 + 3-aminopropionaldehyde
Location: cytosol
Catalyst: MELO3C023571.2 [plasma membrane], spermine oxidase activity (EC 1.5.3.16)

Reaction 3: Conversion of spermidine to 1,3-diaminopropane
Reaction: H2O + hydrogen acceptor + SPM → hydrogen donor + 4-aminobutanal + 1,3-diaminopropane
Location: cytosol
Catalyst: MELO3C023571.2 [plasma membrane], obsolete spermidine oxidase (propane-1,3-diamine-forming) activity (EC 1.5.3.14)
Where:
  1,3-diaminopropane = trimethylenediamine
Leads to: step 4

Reaction 4: Conversion of 1,3-diaminopropane to 3-aminopropionaldehyde
Reaction: 1,3-diaminopropane + H2O + O2 → 3-aminopropionaldehyde + NH3 + H2O2
Location: cytosol
Catalyst: Homologues of Amine oxidase, primary methylamine oxidase activity (EC 1.4.3.21)
Where:
  Homologues of Amine oxidase = any of LOC103491399, MELO3C014480.2
Leads to: step 5

Reaction 5: Conversion of 3-aminopropionaldehyde to beta-alanine
Reaction: 3-aminopropionaldehyde + NAD(P)+ + H2O → b-Ala + NAD(P)H
Location: cytosol
Catalyst: Aldehyde dehydrogenase, aldehyde dehydrogenase (NAD+) activity (EC 1.2.1.3)
Where:
  NAD(P)+ = any of NAD+, NADP+
  b-Ala = beta-alanine zwitterion
  NAD(P)H = any of NADH, NADPH
  Aldehyde dehydrogenase = any of MELO3C024345.2, Homologues of Aldehyde dehydrogenase
  Homologues of Aldehyde dehydrogenase = any of MELO3C017542.2, LOC103491518

Participating genes (7): LOC103491399, LOC103491518, LOC103498503, MELO3C014480.2, MELO3C017542.2, MELO3C023571.2, MELO3C024345.2

Pathway: Beta-alanine biosynthesis I
Plant Reactome R-CML-1119567; GO: beta-alanine biosynthetic process (GO:0019483)

Part of: Amino acid biosynthesis